Methylglyoxal degradation in Akanthomyces lecanii RCEF 1005

Class: Secondary metabolite metabolism. Proteins placed by automatic annotation (unreviewed entries).

Sub-pathway: (R)-lactate from methylglyoxal
Step 1 of 2: lactoylglutathione lyase (EC 4.4.1.5). Genes: LEL_02486 (A0A168IAM2)
  (R)-S-lactoylglutathione = methylglyoxal + glutathione [RHEA:19069]
Step 2 of 2: hydroxyacylglutathione hydrolase (EC 3.1.2.6). Genes: LEL_04366 (A0A162K6C3)
  an S-(2-hydroxyacyl)glutathione + H2O = a 2-hydroxy carboxylate + glutathione + H(+) [RHEA:21864]
